Organism: Pararobbsia alpina. Proteins placed by automatic annotation (unreviewed entries).

Sub-pathway: UDP from UMP (UMPK route)
Step 1 of 1: UMP kinase (EC 2.7.4.22). Genes: pyrH (LMG28138_03781, A0A6S7BL51)
  UMP + ATP = UDP + ADP [RHEA:24400]

Sub-pathway: CTP from UDP
Step 2 of 2: CTP synthase (glutamine hydrolyzing) (EC 6.3.4.2). Genes: pyrG (LMG28138_01589, A0A6S7B2B6)
  UTP + L-glutamine + ATP + H2O = CTP + L-glutamate + ADP + phosphate + 2 H(+) [RHEA:26426]
  UTP + NH4(+) + ATP = CTP + ADP + phosphate + 2 H(+) [RHEA:16597]
  L-glutamine + H2O = L-glutamate + NH4(+) [RHEA:15889]

Pathway: CTP biosynthesis via de novo pathway (pyrimidine metabolism) in Pararobbsia alpina.
